Organism: Caldovatus sediminis. Proteins placed by automatic annotation (unreviewed entries).

Sub-pathway: dimethylallyl diphosphate from (2E)-4-hydroxy-3-methylbutenyl diphosphate
Step 1 of 1: 4-hydroxy-3-methylbut-2-enyl diphosphate reductase (EC 1.17.7.4). Genes: ispH1 (GCM10010964_11580, A0A8J2Z9W1), ispH (GCM10010964_22190, A0A8J2ZAZ1)
  isopentenyl diphosphate + 2 oxidized [2Fe-2S]-[ferredoxin] + H2O = (2E)-4-hydroxy-3-methylbut-2-enyl diphosphate + 2 reduced [2Fe-2S]-[ferredoxin] + 2 H(+) [RHEA:24488]
  dimethylallyl diphosphate + 2 oxidized [2Fe-2S]-[ferredoxin] + H2O = (2E)-4-hydroxy-3-methylbut-2-enyl diphosphate + 2 reduced [2Fe-2S]-[ferredoxin] + 2 H(+) [RHEA:24825]

Pathway: dimethylallyl diphosphate biosynthesis (isoprenoid biosynthesis) in Caldovatus sediminis.
